L-asparagine biosynthesis in Faecalibacillus faecis

Class: Amino-acid biosynthesis. Proteins placed by automatic annotation (unreviewed entries).

Sub-pathway: L-asparagine from L-aspartate (ammonia route)
Step 1 of 1: aspartate--ammonia ligase (EC 6.3.1.1). Genes: asnA (C7U55_05065, A0A2T3G0F4)
  L-aspartate + NH4(+) + ATP = L-asparagine + AMP + diphosphate + H(+) [RHEA:11372]
